mRNA Capping

Organism: Danio rerio
Source: Reactome R-DRE-72086; GO: 7-methylguanosine mRNA capping (GO:0006370)

Inferred computationally, by protein orthology, from the curated human pathway; names of forms and residue numbers follow that pathway's proteins.

Evidence (PubMed): 3326038, 11017188, 10395561, 11909521

Parent pathway: Metabolism of RNA

Steps in order:

Step 1. RNA Polymerase II CTD (phosphorylated) binds to CE
RNGTT + Pol II transcription complex with (ser5) phosphorylated CTD containing extruded transcript to +30 -> RNA Pol II with phosphorylated CTD: CE complex
Takes place in: nucleoplasm
Where:
  Pol II transcription complex with (ser5) phosphorylated CTD containing extruded transcript to +30 = complex of RNA polymerase II (phosphorylated):TFIIF complex, template DNA:30 nt transcript hybrid, TFIIH
  RNA polymerase II (phosphorylated):TFIIF complex = complex of RNA Polymerase II holoenzyme complex (phosphorylated), TFIIF
  RNA Polymerase II holoenzyme complex (phosphorylated) = complex of POLR2F, POLR2J, POLR2I, POLR2C, polr2eb, POLR2B, POLR2G, Ghost homologue of POLR2D, POLR2L, phospho-polr2a {O-phospho-L-serine at 1843, O-phospho-L-serine at 1850, O-phospho-L-serine at 1857, O-phospho-L-serine at 1864, O-phospho-L-serine at 1871, O-phospho-L-serine at 1878, O-phospho-L-serine at 1892, O-phospho-L-serine at 1899, O-phospho-L-serine at 1906, O-phospho-L-serine at 1913, O-phospho-L-serine at 1920, O-phospho-L-serine at 1927, O-phospho-L-serine at 1934}, POLR2K, POLR2H
  TFIIF = complex of gtf2f2a, GTF2F1
  TFIIH = complex of GTF2H5, GTF2H3, GTF2H1, ERCC3, GTF2H2, CAK, ERCC2, GTF2H4
  CAK = complex of Ghost homologue of CCNH, CDK7, MNAT1
  RNA Pol II with phosphorylated CTD: CE complex = complex of RNA polymerase II (phosphorylated):TFIIF complex, RNGTT, template DNA:30 nt transcript hybrid, TFIIH
Evidence (PubMed): 24354960
Follows, from another pathway: Phosphorylation (Ser5) of RNA pol II CTD (in RNA Pol II CTD phosphorylation and interaction with CE)
Leads to: step 2

Step 2. Activation of GT
RNA Pol II with phosphorylated CTD: CE complex -> RNA Pol II with phosphorylated CTD: CE complex
Takes place in: nucleoplasm
Evidence (PubMed): 24354960
Leads to: step 3

Step 3. SPT5 subunit of Pol II binds the RNA triphosphatase (RTP)
RNMT + RNA Pol II with phosphorylated CTD: CE complex + phospho-supt5h -> CE:Pol II CTD:Spt5 complex
Takes place in: nucleoplasm
Where:
  phospho-supt5h: with phosphorylated residue
  CE:Pol II CTD:Spt5 complex = complex of RNMT, RNA polymerase II (phosphorylated):TFIIF complex, RNGTT, template DNA:30 nt transcript hybrid, TFIIH, phospho-supt5h
Evidence (PubMed): 24354960
Leads to: step 4

Step 4. Capping complex formation
DNA + CE:Pol II CTD:Spt5 complex + nascent pre-mRNA transcript -> Capping complex (initial)
Takes place in: nucleoplasm
Where:
  Capping complex (initial) = complex of DNA, CE:Pol II CTD:Spt5 complex, nascent pre-mRNA transcript
Evidence (PubMed): 24354960, 22982363, 19729311, 19941815
Leads to: step 5

Step 5. Hydrolysis of the 5'-end of the nascent transcript by the capping enzyme
Capping complex (initial) -> Pi + Capping complex (hydrolyzed)
Takes place in: nucleoplasm
Enzyme or catalyst: Capping complex (initial), polynucleotide 5'-phosphatase activity (active unit: RNGTT) (EC 3.1.3.33)
Where:
  Capping complex (hydrolyzed) = complex of DNA, CE:Pol II CTD:Spt5 complex, Nascent pre-mRNA with hydrolysed 5'-end
Evidence (PubMed): 9512541
Leads to: step 6

Step 6. Formation of the CE:GMP intermediate complex
Capping complex (hydrolyzed) + GTP -> GDP + Capping complex (intermediate)
Takes place in: nucleoplasm
Enzyme or catalyst: Capping complex (hydrolyzed), mRNA guanylyltransferase activity (EC 2.7.7.50)
Where:
  Capping complex (intermediate) = complex of DNA, Covalent CE:GMP intermediate complex, Nascent pre-mRNA with hydrolysed 5'-end
  Covalent CE:GMP intermediate complex = complex of CE:Pol II CTD:Spt5 complex, GMP
  GMP = guanosine 5'-monophosphate(2-)
Evidence (PubMed): 9512541
Leads to: step 7

Step 7. Transfer of GMP from the capping enzyme GT site to 5'-end of mRNA
Capping complex (intermediate) -> Capping complex (GpppN..)
Takes place in: nucleoplasm
Enzyme or catalyst: Capping complex (intermediate), mRNA guanylyltransferase activity (EC 2.7.7.50)
Where:
  Capping complex (GpppN..) = complex of DNA, CE:Pol II CTD:Spt5 complex, Nascent pre-mRNA with 5'-GMP associated with CE
Evidence (PubMed): 9512541
Leads to: step 8

Step 8. Dissociation of transcript with 5'-GMP from GT
Capping complex (GpppN..) -> Capping complex (with freed 5'- GMP)
Takes place in: nucleoplasm
Where:
  Capping complex (with freed 5'- GMP) = complex of DNA, CE:Pol II CTD:Spt5 complex, Nascent pre-mRNA with 5'-GMP dissociated from CE
Evidence (PubMed): 9512541
Leads to: step 9

Step 9. Methylation of GMP-cap by RNA Methyltransferase
SAM + Capping complex (with freed 5'- GMP) -> mRNA capping factors + SAH + RNA Polymerase II (phosphorylated):TFIIF:capped pre-mRNA + TFIIH + phospho-supt5h
Takes place in: nucleoplasm
Enzyme or catalyst: Capping complex (with freed 5'- GMP), mRNA 5'-cap (guanine-N7-)-methyltransferase activity (active unit: RNMT) (EC 2.1.1.56)
Where:
  SAM = S-adenosyl-L-methionine zwitterion
  mRNA capping factors = complex of RNMT, RNGTT
  SAH = S-adenosyl-L-homocysteine zwitterion
  RNA Polymerase II (phosphorylated):TFIIF:capped pre-mRNA = complex of RNA polymerase II (phosphorylated):TFIIF complex, capped pre-mRNA
Evidence (PubMed): 9790902

Members (25): A0A8M3BEN4, cdk7, ercc2, ercc3, gtf2f1, gtf2f2a, gtf2h1, gtf2h2, gtf2h3, gtf2h4, gtf2h5, polr2a, polr2b, polr2c, polr2eb, polr2f, polr2g, polr2h, polr2i, polr2j, polr2k, polr2l, rngtt, rnmt, supt5h